Organism: Davidia involucrata
Source: MapMan bin assignment (PLAZA 5.0)

Component (2):
Dinv08036, Dinv36283

Component (1):
Dinv12459

MapMan bin: Lipid metabolism > glycerolipid biosynthesis > phosphatidylethanolamine > mitochondrial phosphatidylserine decarboxylation pathway > phosphatidylserine-transfer-dependent route > UPS2-Mdm35 phospholipid transfer complex
Identifier: 5.2.4.3.1.1
Parent bin: Lipid metabolism > glycerolipid biosynthesis > phosphatidylethanolamine > mitochondrial phosphatidylserine decarboxylation pathway > phosphatidylserine-transfer-dependent route
Child terms with annotated genes: Lipid metabolism > glycerolipid biosynthesis > phosphatidylethanolamine > mitochondrial phosphatidylserine decarboxylation pathway > phosphatidylserine-transfer-dependent route > UPS2-Mdm35 phospholipid transfer complex > component UPS2 (2); Lipid metabolism > glycerolipid biosynthesis > phosphatidylethanolamine > mitochondrial phosphatidylserine decarboxylation pathway > phosphatidylserine-transfer-dependent route > UPS2-Mdm35 phospholipid transfer complex > component Mdm35 (1)
